Organism: Blautia luti. Proteins placed by automatic annotation (unreviewed entries).

Member. Genes: hypF (RSSSTS7063_02066, A0A564VDH0)
  C-terminal L-cysteinyl-[HypE protein] + carbamoyl phosphate + ATP + H2O = C-terminal S-carboxamide-L-cysteinyl-[HypE protein] + AMP + phosphate + diphosphate + H(+) [RHEA:55636]

Pathway: [NiFe] hydrogenase maturation (protein modification) in Blautia luti.
